Pyruvate fermentation to lactate in Krasilnikoviella flava

Class: Fermentation. Proteins placed by automatic annotation (unreviewed entries).

Sub-pathway: (S)-lactate from pyruvate
Step 1 of 1: L-lactate dehydrogenase (EC 1.1.1.27). Genes: SAMN04324258_3925 (A0A1T5LU05)
  (S)-lactate + NAD(+) = pyruvate + NADH + H(+) [RHEA:23444]
